Thiamine diphosphate biosynthesis in Formicincola oecophyllae

Class: Cofactor biosynthesis. Proteins placed by automatic annotation (unreviewed entries).

Sub-pathway: thiamine diphosphate from thiamine phosphate
Step 1 of 1: thiamine-phosphate kinase (EC 2.7.4.16). Genes: thiL (E3E12_08515, A0A4Y6U9U6)
  thiamine phosphate + ATP = thiamine diphosphate + ADP [RHEA:15913]

Not placed at a step:
Member: phosphomethylpyrimidine synthase (EC 4.1.99.17). Genes: thiC (E3E12_05205, A0A4Y6UBA1)
  5-amino-1-(5-phospho-beta-D-ribosyl)imidazole + S-adenosyl-L-methionine = 4-amino-2-methyl-5-(phosphooxymethyl)pyrimidine + CO + 5'-deoxyadenosine + formate + L-methionine + 3 H(+) [RHEA:24840]
Member: thiazole synthase (EC 2.8.1.10). Genes: E3E12_05220 (A0A4Y6UB48)
  [ThiS sulfur-carrier protein]-C-terminal-Gly-aminoethanethioate + 2-iminoacetate + 1-deoxy-D-xylulose 5-phosphate = [ThiS sulfur-carrier protein]-C-terminal Gly-Gly + 2-[(2R,5Z)-2-carboxy-4-methylthiazol-5(2H)-ylidene]ethyl phosphate + 2 H2O + H(+) [RHEA:26297]
Other members. Genes: E3E12_05235 (A0A4Y6U8C3)
